Organism: Candidate division TM6 bacterium GW2011 GWF2 28 16, genome GCA_001029715.1 (Other_Bacteria); 6 of 18 orthologous groups of one pathway present.

- PksG, 3-hydroxy-3-methylglutaryl CoA synthase (COG3425; EC 2.3.3.10): US01_C0001G0065 (AKM81029.1, 356 aa)
  acetoacetyl-CoA + acetyl-CoA + H2O = (3S)-3-hydroxy-3-methylglutaryl-CoA + CoA + H(+)
- HMG1, Hydroxymethylglutaryl-CoA reductase (COG1257; EC 1.1.1.34): US01_C0001G0064 (AKM81028.1, 392 aa)
  (R)-mevalonate + 2 NADP(+) + CoA = (3S)-3-hydroxy-3-methylglutaryl-CoA + 2 NADPH + 2 H(+)
- ERG12, Mevalonate kinase (COG1577; EC 2.7.1.36): US01_C0001G0068 (AKM81032.1, 288 aa), US01_C0001G0069 (AKM81033.1, 329 aa)
  (R)-mevalonate + ATP = (R)-5-phosphomevalonate + ADP + H(+)
- MVD1, Mevalonate pyrophosphate decarboxylase (COG3407; EC 4.1.1.33): US01_C0001G0070 (AKM81034.1, 378 aa)
  (R)-5-diphosphomevalonate + ATP = isopentenyl diphosphate + ADP + CO2 + phosphate
- Idi, Isopentenyldiphosphate isomerase (COG1443; EC 5.3.3.2): US01_C0001G0043 (AKM81007.1, 190 aa)
  isopentenyl diphosphate = dimethylallyl diphosphate
- IspA, Geranylgeranyl pyrophosphate synthase (COG0142; EC 2.5.1.10): US01_C0001G0062 (AKM81026.1, 345 aa)
  isopentenyl diphosphate + (2E)-geranyl diphosphate = (2E,6E)-farnesyl diphosphate + diphosphate
Not found in this genome: GlpA (COG0578), GpsA (COG0240), DAK1 (COG2376), GldA (COG0371), ERG8 (COG3890), LldD (COG1304), Dxr (COG0743), IspD (COG1211), IspE (COG1947), IspF (COG0245), IspG (COG0821), IspH (COG0761)

Pathway or system: Isoprenoid biosynthesis.
